chitin degradation II (Vibrio)

Organism: Cicer arietinum ICC4958
Source: Carietinum_icc4958Cyc enzyme list, placed on PMN pathways by enzyme name (computationally predicted pathway/genome database)

Reaction steps:
1. chitin + H2O => 2 chitodextrin (EC 3.2.1.14; 3.2.1.14-RXN)
   enzyme: endochitinase, encoded by Ca_19756, Ca_23972, Ca_00303, Ca_20311, Ca_00953, Ca_07179, Ca_14706, Ca_26131, Ca_27198, Ca_08277, Ca_27884, Ca_03607, Ca_09614, Ca_20532, Ca_10135, Ca_10136, Ca_10137, Ca_04532, Ca_11283, Ca_21944, Ca_21992, Ca_12082, Ca_12112
2. a chitodextrin [out] => a chitodextrin [in] (TRANS-RXN-323)
   no enzyme is linked to this step in the database
3. a chitodextrin + n H2O => n N,N'-diacetylchitobiose + N,N',N''-triacetylchitotriose (EC 3.2.1.202; RXN-12623)
   no enzyme is linked to this step in the database
4. N,N',N''-triacetylchitotriose + H2O => N,N'-diacetylchitobiose + N-acetyl-D-glucosamine (EC 3.2.1.52; RXN-12626)
   no enzyme is linked to this step in the database
5. N,N'-diacetylchitobiose + H2O => 2 N-acetyl-D-glucosamine (EC 3.2.1.52; RXN-12625)
   no enzyme is linked to this step in the database
   follows step 3

Genes (23): Ca_19756, Ca_23972, Ca_00303, Ca_20311, Ca_00953, Ca_07179, Ca_14706, Ca_26131, Ca_27198, Ca_08277, Ca_27884, Ca_03607, Ca_09614, Ca_20532, Ca_10135, Ca_10136, Ca_10137, Ca_04532, Ca_11283, Ca_21944, Ca_21992, Ca_12082, Ca_12112

Identifier: PWY-6902
Pathway class: Chitin Degradation; Glycan Pathways
Evidence in the reference record: computational

Summary (from the reference record of this pathway):
General Background Chitin is the second most abundant biologically produced polymer (cellulose is the most abundant). Chitin is found in the cell walls of fungi, yeast and green algae, as well as the exoskeletons of crustaceans (including planktonic types) and insects. In the marine environment chitin is an abundant polysaccharide that is a source of carbon and nitrogen for marine organisms. Its degradation by several genera of marine chitinolytic bacteria is part of the cycling of nutrients in ocean water. In addition to ocean water, chitinase genes have been identified in bacteria from freshwater and saline lakes, estuaries, and soil. Within bacteria, the ability to degrade chitin appears to be limited to the Proteobacteria, Bacteroidetes, Actinobacteria and Firmicutes (in [PMID 17933912] and reviewed in [PMID 21607543]). Some bacterial species have been shown to contain multiple chitinase genes to efficiently utilize different forms of chitin and some of its by-products [PMID 16535505]. Chitin degradation is also important in the terrestrial environment where it is degraded by chitinolytic enzymes in plants, fungi, insects and mammals, as well as other bacteria. The pathway shown here is the beginning of the chitin catabolic pathway as studied in the family Vibrionaceae (the later part of the pathway is described in chitin derivatives degradation. However, since the enzymes EC 3.2.1.14, chitinase and EC 3.2.1.52, β-N-acetylhexosaminidase are also found in many other organisms, this segment of the pathway is potentially present in a wide taxonomic range. About This Pathway The chitin catabolic pathway has been studied in species of the genus Vibrio [PMID 1761533, 11850417, 17933912, 19553519]. The proposed pathway shown here for Vibrio cholerae and Vibrio furnissii involves a core set of genes that appear to be conserved in members of the family Vibrionaceae. The predicted gene functions are based on a combination of biochemical evidence in Vibrio species, microarray expression data, experimental evidence, and bioinformatic predictions [PMID 17933912]. Overall, chitin utilization is a highly complex process that has been divided into several stages (sensing, attachment, extracellular degradation, uptake and catabolism) and involves many genes [PMID 14699052, 14983042]. The overall pathway spans the extracellular space, periplasm, and cytosol. This pathway shows reactions that can occur in the extracellular space and periplasm, as proposed and summarized in [PMID 17933912]. The cytosolic reactions are shown in pathway chitin derivatives degradation as indicated by the pathway link. Several extracellular chitinases break down the chitin polymer into chitodextrins greater than two residues in length (N-acetyl-D-glucosamine oligosaccharides, GlcNAcn) [PMID 9791107, 14983042, 16535505]. These oligosaccharides are transported into the periplasm via a specific outer membrane known as chitoporin [PMID 10913115]. Any GlcNAc monomers (N-acetyl-D-glucosamine) or GlcNAc dimers (N,N'-diacetylchitobiose) are believed to enter via nonspecific outer membrane porins (not shown) [PMID 17933912]. In the periplasm, chitodextrinases [PMID 8969204] and β-N-acetylglucosaminidases [PMID 8969205] degrade the GlcNAc oligosaccharides to monomers and dimers. The dimer (N,N'-diacetylchitobiose) is transported across the inner membrane into the cytosol by an ABC-type transporter (as shown in pathway chitin derivatives degradation) [PMID 14699052, 8969203, 17933912]. The monomer (N-acetyl-D-glucosamine) can be transported across the inner membrane into the cytosol with concomitant phosphorylation to N-acetyl-D-glucosamine 6-phosphate by a PTSGlcNAc transporter (as shown in pathway chitin derivatives degradation) [PMID 8969209, 14699052, 17933912]. The Vibrio furnissii GlcNAc/Glc PTS permease has been partially characterized [PMID 8969209]. Although not shown in this pathway, it has been suggested that because some forms of natural chitin can contain deacetylated residues (see chitin deacetylase and [PMID 16878976]) partially deacetylated chitooligosaccharides might also be found in the periplasm ([PMID 17933912]). For example, the disaccharide GlcNAc-GlcN (N-acetyl-β-D-glucosaminyl-(1→4)-D-glucosamine) was proposed to be catabolized in the periplasm by a deacetylase (VC1280) [PMID 17933912]. However, the VC1280 enzyme (see chitin oligosaccharide deacetylase) was shown by [PMID 17884842] to be secreted into the extracellular medium. It was specific for the penultimate GlcNAc moiety at the nonreducing end of chitooligosaccharides, but its action on substrate GlcNAc-GlcN was not experimentally tested. If the proposed product (GlcN)2 (chitobiose) is present in the periplasm, it could undergo PTS transport into the cytosol with concomitant phosphorylation [PMID 14983042, 17933912] as shown in pathway chitin derivatives degradation. Some other Vibrio species such as Vibrio parahaemolyticus and Vibrio alginolyticus, contain a gene that encodes an extracellular chitin disaccharide deacetylase, EC 3.5.1.105 (see chitin oligosaccharide deacetylase and chitin disaccharide deacetylase for these organisms, respectively). These enzymes hydrolyze the acetamide bond at the reducing end residue of N,N'-diacetylchitobiose (the major hydrolysis product of extracellular chitinase) to produce extracellular GlcNAc-GlcN (N-acetyl-β-D-glucosaminyl-(1→4)-D-glucosamine). This latter compound has been shown in Vibrio parahaemolyticus to be a specific inducer of chitinolytic enzyme synthesis and also a chemotactic attractant in these organisms [PMID 19553519, 21575022]. Carnivorous Plants A few plants have specialized their physiology to consume and digest insects as a source of nutrients [PMID 20009546]. Several species of carnivorous plants are known, including Nepenthes, popularly known as the pitcher plant. These plants produce pitchers, specialized morphological adaptations geared to trap, retain and digest insects [PMID 21135573]. The pitchers contain a highly acidic fluid rich in digestive enzymes. Studies have shown that when a prey is trapped the pH in the pitcher fluid drops due to the activity of proton pumps [PMID 11525511]. Several enzymes have been reported in the pitcher fluid, including β-D-xylosidase, β-1,3-glucanase and chitinases. The chitinases are essential for the degradation of the hard chitin exteriors of the insect prey [PMID 18183948].
